One subsystem of phaeogem Pylaiella littoralis, a genome-scale metabolic model of Pylaiella littoralis: 3 reactions and 5 genes.

reaction | equation | compartment | EC | gene rule | PMID
2.7.8.11-RXN | a CDP-diacylglycerol + myo-inositol -> a 1-phosphatidyl-1D-myo-inositol + CMP + H+ | cytosol | - | (P_littoralis_Contig402_60_1 and P_littoralis_Contig127_73_1) or (P_littoralis_Contig127_73_1) or (P_littoralis_Contig402_60_1) | -
CDP-diacylglycerol-L-serine O-phosphatidyltransferase | a CDP-diacylglycerol + L-serine -> a phosphatidylserine + H+ + CMP | cytosol | - | P_littoralis_Contig10_300_4 | -
L-1-phosphatidylethanolamine:L-serine phosphatidyltransferase | a phosphatidylethanolamine + L-serine <-> a phosphatidylserine + ethanolamine | cytosol | - | (P_littoralis_Contig121_86_1) or (P_littoralis_Contig10_300_4) or (P_littoralis_Contig377_14_3) | -

Genes: P_littoralis_Contig402_60_1, P_littoralis_Contig127_73_1, P_littoralis_Contig10_300_4, P_littoralis_Contig121_86_1, P_littoralis_Contig377_14_3

Subsystem: superpathway of phospholipid biosynthesis II (plants)